Organism: Gossypium hirsutum
Source: MapMan bin assignment (PLAZA 5.0)

Genes assigned to this bin (4):
Gohir.A01G186450, Gohir.A05G268100, Gohir.D01G183100, Gohir.D05G269700

MapMan bin: Secondary metabolism > phenolics > flavonoid biosynthesis > polyketide/acetate pathway > acetyl-CoA carboxylase (ACC)
Identifier: 9.2.2.1.4
Parent bin: Secondary metabolism > phenolics > flavonoid biosynthesis > polyketide/acetate pathway
